CDP-diacylglycerol biosynthesis in Bombyx mandarina

Class: Phospholipid metabolism. Proteins placed by automatic annotation (unreviewed entries).

Sub-pathway: CDP-diacylglycerol from sn-glycerol 3-phosphate
Step 3 of 3: phosphatidate cytidylyltransferase (EC 2.7.7.41). Genes: LOC114241616 (A0A6J2JGY8), LOC114252492 (A0A6J2KP76)
  a 1,2-diacyl-sn-glycero-3-phosphate + CTP + H(+) = a CDP-1,2-diacyl-sn-glycerol + diphosphate [RHEA:16229]
